Arginine biosynthesis in Pseudarthrobacter chlorophenolicus A6

Genome GCF_000022025.1 (Actinomycetota); 12 of 12 orthologous groups present.

- ArgA, N-acetylglutamate synthase (COG1246; EC 2.3.1.1): ACHL_RS01650 (WP_015935561.1, 169 aa), ACHL_RS06760 (WP_015936557.1, 167 aa), ACHL_RS16700 (WP_015938479.1, 177 aa), ACHL_RS18860 (WP_015938908.1, 438 aa), ACHL_RS19215 (WP_015938977.1, 167 aa)
  L-glutamate + acetyl-CoA = N-acetyl-L-glutamate + CoA + H(+)
- ArgJ, Glutamate N-acetyltransferase (ornithine transacetylase) (COG1364; EC 2.3.1.1;EC 2.3.1.35): ACHL_RS07535 (WP_015936707.1, 388 aa)
  L-glutamate + acetyl-CoA = N-acetyl-L-glutamate + CoA + H(+); N(2)-acetyl-L-ornithine + L-glutamate = N-acetyl-L-glutamate + L-ornithine
- ArgB, N-acetylglutamate kinase (COG0548; EC 2.7.2.8): ACHL_RS07540 (WP_015936708.1, 319 aa)
  N-acetyl-L-glutamate + ATP = N-acetyl-L-glutamyl 5-phosphate + ADP
- ArgC, N-acetyl-gamma-glutamylphosphate reductase (COG0002; EC 1.2.1.38): ACHL_RS07530 (WP_015936706.1, 343 aa)
  N-acetyl-L-glutamate 5-semialdehyde + phosphate + NADP(+) = N-acetyl-L-glutamyl 5-phosphate + NADPH + H(+)
- ArgD, Acetylornithine aminotransferase (COG0160; EC 2.6.1.11): ACHL_RS14135 (WP_015937959.1, 456 aa)
  N(2)-acetyl-L-ornithine + 2-oxoglutarate = N-acetyl-L-glutamate 5-semialdehyde + L-glutamate
- ArgD, Acetylornithine aminotransferase (COG4992; EC 2.6.1.11;EC 2.6.1.17): ACHL_RS07545 (WP_015936709.1, 423 aa)
  N(2)-acetyl-L-ornithine + 2-oxoglutarate = N-acetyl-L-glutamate 5-semialdehyde + L-glutamate; N-succinyl-(2S,6S)-2,6-diaminopimelate + 2-oxoglutarate = (S)-2-succinylamino-6-oxoheptanedioate + L-glutamate
- ArgE, Acetylornithine deacetylase (COG0624; EC 3.5.1.16): ACHL_RS09605 (WP_015937100.1, 434 aa), ACHL_RS09855 (WP_015937149.1, 484 aa), ACHL_RS12755 (WP_015937701.1, 378 aa), ACHL_RS17115 (WP_015938566.1, 476 aa), ACHL_RS17635 (WP_015938670.1, 428 aa)
  N(2)-acetyl-L-ornithine + H2O = L-ornithine + acetate
- CarA, Carbamoylphosphate synthase small subunit (COG0505; EC 6.3.5.5): ACHL_RS10075 (WP_171908912.1, 423 aa)
  hydrogencarbonate + L-glutamine + 2 ATP + H2O = carbamoyl phosphate + L-glutamate + 2 ADP + phosphate + 2 H(+)
- CarB, Carbamoylphosphate synthase large subunit (COG0458; EC 6.3.5.5): ACHL_RS10070 (WP_015937191.1, 1109 aa)
  hydrogencarbonate + L-glutamine + 2 ATP + H2O = carbamoyl phosphate + L-glutamate + 2 ADP + phosphate + 2 H(+)
- ArgF, Ornithine carbamoyltransferase (COG0078; EC 2.1.3.3): ACHL_RS07550 (WP_015936710.1, 333 aa)
  carbamoyl phosphate + L-ornithine = L-citrulline + phosphate + H(+)
- ArgG, Argininosuccinate synthase (COG0137; EC 6.3.4.5): ACHL_RS07560 (WP_015936712.1, 401 aa)
  L-citrulline + L-aspartate + ATP = 2-(N(omega)-L-arginino)succinate + AMP + diphosphate + H(+)
- ArgH, Argininosuccinate lyase (COG0165; EC 4.3.2.1): ACHL_RS07565 (WP_015936713.1, 480 aa)
  2-(N(omega)-L-arginino)succinate = fumarate + L-arginine
